NAD(+) biosynthesis in Pelistega europaea

Class: Cofactor biosynthesis. Proteins placed by automatic annotation (unreviewed entries).

Sub-pathway: nicotinate D-ribonucleotide from nicotinate
Step 1 of 1: nicotinate phosphoribosyltransferase (EC 6.3.4.21). Genes: pncB (HKX40_03495, A0A7Y4L943)
  5-phospho-alpha-D-ribose 1-diphosphate + nicotinate + ATP + H2O = nicotinate beta-D-ribonucleotide + ADP + phosphate + diphosphate [RHEA:36163]

Sub-pathway: deamido-NAD(+) from nicotinate D-ribonucleotide
Step 1 of 1: nicotinate-nucleotide adenylyltransferase (EC 2.7.7.18). Genes: nadD (HKX40_08400, A0A7Y4LAZ6)
  nicotinate beta-D-ribonucleotide + ATP + H(+) = deamido-NAD(+) + diphosphate [RHEA:22860]

Sub-pathway: NAD(+) from deamido-NAD(+) (L-Gln route)
Step 1 of 1: NAD(+) synthase (glutamine-hydrolyzing) (EC 6.3.5.1). Genes: nadE (HKX40_02210, A0A7Y4P3F7)
  deamido-NAD(+) + L-glutamine + ATP + H2O = L-glutamate + AMP + diphosphate + NAD(+) + H(+) [RHEA:24384]
